A KEGG organism pathway
Organism: Paracoccus alcaliphilus (Prokaryotes > Bacteria > Alphaproteobacteria > Paracoccus)
Derived from the reference map by orthology, which does not show that the pathway is active here.

Reactions:
  3-Hydroxy-3-(4-methylpent-3-en-1-yl)glutaryl-CoA => 7-Methyl-3-oxo-6-octenoyl-CoA. 3-Hydroxy-3-(4-methylpent-3-en-1-yl)glutaryl-CoA <=> 7-Methyl-3-oxo-6-octenoyl-CoA + Acetate (R08090, EC 4.1.3.4). Catalysed by hydroxymethylglutaryl-CoA lyase: JHW40_00815.
  (2E)-5-Methylhexa-2,4-dienoyl-CoA => 3-Hydroxy-5-methylhex-4-enoyl-CoA. (2E)-5-Methylhexa-2,4-dienoyl-CoA + H2O <=> 3-Hydroxy-5-methylhex-4-enoyl-CoA (R08093, EC 4.2.1.17). Catalysed by 3-hydroxyacyl-CoA dehydrogenase / enoyl-CoA hydratase / 3-hydroxybutyryl-CoA epimerase: JHW40_11165, JHW40_22835.
  3-Hydroxy-5-methylhex-4-enoyl-CoA => 5-Methyl-3-oxo-4-hexenoyl-CoA. 3-Hydroxy-5-methylhex-4-enoyl-CoA + NAD+ <=> 5-Methyl-3-oxo-4-hexenoyl-CoA + NADH + H+ (R08094, EC 1.1.1.35). Catalysed by 3-hydroxyacyl-CoA dehydrogenase / enoyl-CoA hydratase / 3-hydroxybutyryl-CoA epimerase: JHW40_11165, JHW40_22835.
  cis-2-Methyl-5-isopropylhexa-2,5-dienoyl-CoA => 3-Hydroxy-2,6-dimethyl-5-methylene-heptanoyl-CoA. cis-2-Methyl-5-isopropylhexa-2,5-dienoyl-CoA + H2O <=> 3-Hydroxy-2,6-dimethyl-5-methylene-heptanoyl-CoA (R06411, EC 4.2.1.17). Catalysed by 3-hydroxyacyl-CoA dehydrogenase / enoyl-CoA hydratase / 3-hydroxybutyryl-CoA epimerase: JHW40_11165, JHW40_22835.
  trans-2-Methyl-5-isopropylhexa-2,5-dienoyl-CoA => 3-Hydroxy-2,6-dimethyl-5-methylene-heptanoyl-CoA. trans-2-Methyl-5-isopropylhexa-2,5-dienoyl-CoA + H2O <=> 3-Hydroxy-2,6-dimethyl-5-methylene-heptanoyl-CoA (R06412, EC 4.2.1.17). Catalysed by 3-hydroxyacyl-CoA dehydrogenase / enoyl-CoA hydratase / 3-hydroxybutyryl-CoA epimerase: JHW40_11165, JHW40_22835.

This pathway is Pinene, camphor and geraniol degradation - Paracoccus alcaliphilus.
KEGG pathway palp00907
Class: Metabolism > Metabolism of terpenoids and polyketides
